A KEGG organism pathway
Organism: Aeromicrobium duanguangcaii (Prokaryotes > Bacteria > Actinomycetota > Aeromicrobium)
The steps and any description are KEGG's general ones. This genome's genes are matched to them by orthology.
Only part of this genome's gene assignments is listed here.

Reactions
* Succinate semialdehyde => Succinate. Succinate semialdehyde + NAD+ + H2O <=> Succinate + NADH + H+ (R00713, EC 1.2.1.16). Catalysed by succinate-semialdehyde dehydrogenase / glutarate-semialdehyde dehydrogenase: NP095_14855.
* Succinate semialdehyde => Succinate. Succinate semialdehyde + NADP+ + H2O <=> Succinate + NADPH + H+ (R00714, EC 1.2.1.16, 1.2.1.79). Catalysed by succinate-semialdehyde dehydrogenase / glutarate-semialdehyde dehydrogenase: NP095_14855.
* L-Glutamate <=> Ammonia + 2-Oxoglutarate. L-Glutamate + NADP+ + H2O <=> 2-Oxoglutarate + Ammonia + NADPH + H+ (R00248, EC 1.4.1.13, 1.4.1.4). Catalysed by glutamate dehydrogenase (NADP+): gdhA (NP095_11220); glutamate synthase (NADPH) large chain: gltB (NP095_09410).
* L-Glutamine + 2-Oxoglutarate => L-Glutamate. 2 L-Glutamate + NADP+ <=> L-Glutamine + 2-Oxoglutarate + NADPH + H+ (R00114, EC 1.4.1.13). Catalysed by glutamate synthase (NADPH) large chain: gltB.
* L-Glutamine => Ammonia + L-Glutamate. L-Glutamine + H2O <=> L-Glutamate + Ammonia (R00256, EC 3.5.1.2, 6.3.5.5). Catalysed by glutaminase: glsA (NP095_07815); carbamoyl-phosphate synthase large subunit: carB (NP095_07285); carbamoyl-phosphate synthase small subunit: carA (NP095_07280).
* L-Glutamine => Carbamoyl phosphate. 2 ATP + L-Glutamine + HCO3- + H2O <=> 2 ADP + Orthophosphate + L-Glutamate + Carbamoyl phosphate (R00575, EC 6.3.5.5). Catalysed by carbamoyl-phosphate synthase large subunit: carB; carbamoyl-phosphate synthase small subunit: carA.
* L-Glutamine => D-Glucosamine 6-phosphate. L-Glutamine + D-Fructose 6-phosphate <=> L-Glutamate + D-Glucosamine 6-phosphate (R00768, EC 2.6.1.16). Catalysed by glutamine---fructose-6-phosphate transaminase (isomerizing): glmS (NP095_02850).
* L-Glutamine => 5-Phosphoribosylamine. 5-Phosphoribosylamine + Diphosphate + L-Glutamate <=> L-Glutamine + 5-Phospho-alpha-D-ribose 1-diphosphate + H2O (R01072, EC 2.4.2.14). Catalysed by amidophosphoribosyltransferase: purF (NP095_13375).
* Pyruvate => L-Alanine. L-Alanine + NAD+ + H2O <=> Pyruvate + Ammonia + NADH + H+ (R00396, EC 1.4.1.1). Catalysed by alanine dehydrogenase: ald (NP095_11530).
* L-Aspartate => Oxaloacetate. L-Aspartate + H2O + Oxygen <=> Oxaloacetate + Ammonia + Hydrogen peroxide (R00357, EC 1.4.3.16). Catalysed by L-aspartate oxidase: nadB (NP095_10420).
* N6-(1,2-Dicarboxyethyl)-AMP => Fumarate. N6-(1,2-Dicarboxyethyl)-AMP <=> Fumarate + AMP (R01083, EC 4.3.2.2). Catalysed by adenylosuccinate lyase: purB (NP095_01195).
* L-Aspartate => N-(L-Arginino)succinate. ATP + L-Citrulline + L-Aspartate <=> AMP + Diphosphate + N-(L-Arginino)succinate (R01954, EC 6.3.4.5). Catalysed by argininosuccinate synthase: argG (NP095_10125).
* N-(L-Arginino)succinate => Fumarate. N-(L-Arginino)succinate <=> Fumarate + L-Arginine (R01086, EC 4.3.2.1). Catalysed by argininosuccinate lyase: argH (NP095_10090).

The pathway described above: Alanine, aspartate and glutamate metabolism - Aeromicrobium duanguangcaii
KEGG pathway adb00250
Class: Metabolism > Amino acid metabolism
